# Coenzyme metabolism > iron-sulfur cluster assembly machinery > cytosolic CIA system > transfer phase

Organism: Calamus simplicifolius
Source: MapMan bin assignment (PLAZA 5.0)

Coenzyme metabolism > iron-sulfur cluster assembly machinery > cytosolic CIA system > transfer phase > assembly factor (CIA1) (2):
CALSI_Maker00031291, CALSI_Maker00029831

Coenzyme metabolism > iron-sulfur cluster assembly machinery > cytosolic CIA system > transfer phase > carrier protein (CIA2/AE7) (3):
CALSI_Maker00018486, CALSI_Maker00040535, CALSI_Maker00046997

Coenzyme metabolism > iron-sulfur cluster assembly machinery > cytosolic CIA system > transfer phase > assembly factor (MMS19) (1):
CALSI_Maker00016540

Coenzyme metabolism > iron-sulfur cluster assembly machinery > cytosolic CIA system > transfer phase > assembly factor (NAR1) (1):
CALSI_Maker00014022

Identifier: 7.11.3.2
Parent bin: Coenzyme metabolism > iron-sulfur cluster assembly machinery > cytosolic CIA system
Child terms with annotated genes: Coenzyme metabolism > iron-sulfur cluster assembly machinery > cytosolic CIA system > transfer phase > assembly factor (CIA1) (2); Coenzyme metabolism > iron-sulfur cluster assembly machinery > cytosolic CIA system > transfer phase > carrier protein (CIA2/AE7) (3); Coenzyme metabolism > iron-sulfur cluster assembly machinery > cytosolic CIA system > transfer phase > assembly factor (MMS19) (1); Coenzyme metabolism > iron-sulfur cluster assembly machinery > cytosolic CIA system > transfer phase > assembly factor (NAR1) (1)
